L-arabinose degradation via L-ribulose in Brenneria goodwinii

Class: Carbohydrate degradation. Proteins placed by automatic annotation (unreviewed entries).

Sub-pathway: D-xylulose 5-phosphate from L-arabinose (bacterial route)
Step 1 of 3: L-arabinose isomerase (EC 5.3.1.4). Genes: araA (BN1221_04184, A0A0G4K0Q5)
  beta-L-arabinopyranose = L-ribulose [RHEA:14821]
Step 2 of 3: ribulokinase (EC 2.7.1.16). Genes: araB (BN1221_04183, A0A0G4K0P2)
  D-ribulose + ATP = D-ribulose 5-phosphate + ADP + H(+) [RHEA:17601]
  L-ribulose + ATP = L-ribulose 5-phosphate + ADP + H(+) [RHEA:22072]
